Carbohydrate metabolism > oligosaccharide metabolism > raffinose alpha-galactosidase
Avicennia marina, MapMan bin assignment (PLAZA 5.0)

Identifier: 3.4.4
Parent bin: Carbohydrate metabolism > oligosaccharide metabolism

Genes assigned to this bin (3):
- MSTRG.19870
- MSTRG.26118
- MSTRG.6436
